Protein biosynthesis > organelle machinery > translation elongation > elongation factor (EF-G)
Utricularia gibba, MapMan bin assignment (PLAZA 5.0)

Identifier: 17.7.4.3
Parent bin: Protein biosynthesis > organelle machinery > translation elongation

Genes assigned to this bin (3):
- unitig_52.g17222
- unitig_0.g1321
- unitig_699.g19761
